Organism: Sulfurimonas marina. Proteins placed by automatic annotation (unreviewed entries).

Sub-pathway: protoheme from protoporphyrin-IX
Step 1 of 1: protoporphyrin ferrochelatase (EC 4.98.1.1); coproporphyrin ferrochelatase (EC 4.99.1.9). Genes: hemH (FJR03_04960, A0A7M1AUM2), hemH (FJR03_00980, A0A7M3V9F6)
  heme b + 2 H(+) = protoporphyrin IX + Fe(2+) [RHEA:22584]
  Fe-coproporphyrin III + 2 H(+) = coproporphyrin III + Fe(2+) [RHEA:49572]

Pathway: protoheme biosynthesis (porphyrin-containing compound metabolism) in Sulfurimonas marina.
